A KEGG organism pathway
Organism: Turicibacter bilis (Prokaryotes > Bacteria > other Bacillota > Turicibacter)
Derived from the reference map by orthology, which does not show that the pathway is active here.

[Genes]
- bsh (J0J69_09040): choloylglycine hydrolase [K01442; EC 3.5.1.24]
- bsh (J0J69_11500): choloylglycine hydrolase [K01442; EC 3.5.1.24]
- bsh (J0J69_12075): choloylglycine hydrolase [K01442; EC 3.5.1.24]

[Compounds on the reference map, across all species]
Cholic acid; Glycocholate; Chenodeoxycholate; Lithocholic acid; Deoxycholic acid; Taurocholate; Chenodeoxycholoyl-CoA; Taurochenodeoxycholate; Glycochenodeoxycholate; Ursodiol; Murideoxycholate; Hyodeoxycholate; Ursocholate; 12-Epideoxycholic acid; alpha-Muricholate; Hyocholate; Vulpecholate; alpha-Phocaecholic acid; beta-Phocaecholate; Bitocholate; Isolithocholate; Isochenodeoxycholate; Isoursodeoxycholate; Allochenodeoxycholate; Avicholate; Haemulcholate; Allodeoxycholate; Ursodeoxycholoyl-CoA; beta-Muricholate; omega-Muricholate; Allocholic acid; 3beta,12alpha-Dihydroxy-5beta-cholanoate; Alloavicholate; Avideoxycholate; Cygnocholate; Lithocholoyl-CoA

Name of this pathway: Secondary bile acid biosynthesis - Turicibacter bilis
KEGG pathway tbb00121
Class: Metabolism > Lipid metabolism

The secondary bile acids are derived from the primary bile acids by the enzymatic action of intestinal bacteria through the process of deconjugation and dehydroxylation. The secondary bile acids in humans include deoxycholic acid and lithocholic acid, formed from the 7alpha-dehydroxylation of cholic acid and chenodeoxycholic acid, respectively.
